Organism: Physcomitrium patens
Source: MapMan bin assignment (MapMan store resource 542)

Genes assigned to this bin (2):
- pp3c13_16180v3.1
- pp3c6_23100v3.1

MapMan bin: Amino acid metabolism > shikimate group amino acid biosynthesis > shikimate pathway > shikimate kinase
Identifier: 4.5.1.4
Parent bin: Amino acid metabolism > shikimate group amino acid biosynthesis > shikimate pathway
